Fructose and mannose metabolism - Anopheles arabiensis
KEGG pathway aara00051
Organism: Anopheles arabiensis (Eukaryotes > Animals > Insects > Diptera)
Derived from the reference map by orthology, which does not show that the pathway is active here.
Class: Metabolism > Carbohydrate metabolism

GDP-Man biosynthesis, Man => GDP-Man (module M01015, complete in this genome):
1) D-Mannose => D-Mannose 6-phosphate. ATP + D-Mannose <=> ADP + D-Mannose 6-phosphate (R01326, EC 2.7.1.1). Catalysed by hexokinase: Hex-A (120905053).
2) D-Mannose 6-phosphate <=> D-Mannose 1-phosphate (R01818, EC 5.4.2.8). Catalysed by phosphomannomutase: Pmm2 (120902791).
3) D-Mannose 1-phosphate => GDP-mannose. GTP + D-Mannose 1-phosphate <=> Diphosphate + GDP-mannose (R00885, EC 2.7.7.13). Catalysed by mannose-1-phosphate guanylyltransferase: Gmppa (120903357), Gmppb (120903597).

GDP-L-Fuc biosynthesis, GDP-Man => GDP-L-Fuc (module M01016, complete in this genome):
1) GDP-mannose => GDP-4-dehydro-6-deoxy-D-mannose. GDP-mannose <=> GDP-4-dehydro-6-deoxy-D-mannose + H2O (R00888, EC 4.2.1.47). Catalysed by GDPmannose 4,6-dehydratase: Gmd (120899842).
2) GDP-4-dehydro-6-deoxy-D-mannose => GDP-L-fucose. GDP-L-fucose + NADP+ <=> GDP-4-dehydro-6-deoxy-D-mannose + NADPH + H+ (R05692, EC 1.1.1.271). Catalysed by GDP-L-fucose synthase: Gmer (120900288).

Further reactions:
D-Fructose 6-phosphate <=> D-Mannose 6-phosphate. D-Mannose 6-phosphate <=> D-Fructose 6-phosphate (R00772, EC 5.3.1.8). Catalysed by mannose-6-phosphate isomerase: Mpi (120906585).
D-Fructose => D-Fructose 6-phosphate. ATP + D-Fructose <=> ADP + D-Fructose 6-phosphate (R00760, EC 2.7.1.1). Catalysed by hexokinase: Hex-A.
D-Fructose 6-phosphate => D-Fructose 1,6-bisphosphate. ATP + D-Fructose 6-phosphate <=> ADP + D-Fructose 1,6-bisphosphate (R00756, EC 2.7.1.11). Catalysed by 6-phosphofructokinase 1: Pfk (120894739).
D-Fructose 1,6-bisphosphate <=> D-Glyceraldehyde 3-phosphate. D-Fructose 1,6-bisphosphate <=> Glycerone phosphate + D-Glyceraldehyde 3-phosphate (R01068, EC 4.1.2.13). Catalysed by fructose-bisphosphate aldolase, class I: Ald1 (120906875).
D-Glyceraldehyde 3-phosphate <=> Glycerone phosphate (R01015, EC 5.3.1.1). Catalysed by triosephosphate isomerase (TIM): Tpi (120894380).
beta-D-Fructose 2,6-bisphosphate => D-Fructose 6-phosphate. beta-D-Fructose 2,6-bisphosphate + H2O <=> D-Fructose 6-phosphate + Orthophosphate (R00763, EC 3.1.3.46). Catalysed by 6-phosphofructo-2-kinase / fructose-2,6-biphosphatase 3: 120900626; 6-phosphofructo-2-kinase / fructose-2,6-biphosphatase 2: 120900076.
D-Fructose 1-phosphate <=> Glycerone phosphate + D-Glyceraldehyde (R02568, EC 4.1.2.13). Catalysed by fructose-bisphosphate aldolase, class I: Ald1.
beta-D-Fructose 2,6-bisphosphate => beta-D-Fructose 6-phosphate. beta-D-Fructose 2,6-bisphosphate + H2O <=> beta-D-Fructose 6-phosphate + Orthophosphate (R02731, EC 3.1.3.46). Catalysed by 6-phosphofructo-2-kinase / fructose-2,6-biphosphatase 3: 120900626.
D-Sorbitol <=> D-Fructose. D-Sorbitol + NAD+ <=> D-Fructose + NADH + H+ (R00875, EC 1.1.1.14). Catalysed by L-iditol 2-dehydrogenase: 120895673, 120895674, 120896376, 120897373.
D-Sorbitol <=> alpha-D-Glucose. D-Sorbitol + NADP+ <=> alpha-D-Glucose + NADPH + H+ (R01787, EC 1.1.1.21). Catalysed by aldehyde reductase: 120899525, 120899526, 120899527, 120899529, 120899530, 120900128, 120903032.
L-Fuconate => 2-Dehydro-3-deoxy-L-fuconate. L-Fuconate <=> 2-Dehydro-3-deoxy-L-fuconate + H2O (R03688, EC 4.2.1.68). Catalysed by L-fuconate dehydratase: 120897301.

Modules complete in this genome:
GDP-L-Fuc biosynthesis, GDP-Man => GDP-L-Fuc (M01016)
GDP-Man biosynthesis, Man => GDP-Man (M01015)
GDP-Man biosynthesis, Fru-6P => GDP-Man (M01000)
